L-valine biosynthesis in Methylocaldum marinum

Class: Amino-acid biosynthesis. Proteins placed by automatic annotation (unreviewed entries).

Sub-pathway: L-valine from pyruvate
Step 1 of 4: acetolactate synthase (EC 2.2.1.6). Genes: sS8_0677 (A0A250KM57), sS8_0676 (A0A250KNV0), sS8_4523 (A0A250KXQ1)
  2 pyruvate + H(+) = (2S)-2-acetolactate + CO2 [RHEA:25249]
Step 2 of 4: ketol-acid reductoisomerase (NADP(+)) (EC 1.1.1.86); ketol-acid reductoisomerase [NAD(P)(+)] (EC 1.1.1.383). Genes: ilvC (sS8_0680, A0A250KM07)
  (2R)-2,3-dihydroxy-3-methylbutanoate + NADP(+) = (2S)-2-acetolactate + NADPH + H(+) [RHEA:22068]
  (2R,3R)-2,3-dihydroxy-3-methylpentanoate + NADP(+) = (S)-2-ethyl-2-hydroxy-3-oxobutanoate + NADPH + H(+) [RHEA:13493]
Step 3 of 4: dihydroxy-acid dehydratase (EC 4.2.1.9). Genes: ilvD (sS8_0568, A0A250KLJ0)
  (2R)-2,3-dihydroxy-3-methylbutanoate = 3-methyl-2-oxobutanoate + H2O [RHEA:24809]
  (2R,3R)-2,3-dihydroxy-3-methylpentanoate = (S)-3-methyl-2-oxopentanoate + H2O [RHEA:27694]
Step 4 of 4: branched-chain-amino-acid transaminase (EC 2.6.1.42). Genes: ilvE (sS8_4955, A0A250KYW7)
  L-leucine + 2-oxoglutarate = 4-methyl-2-oxopentanoate + L-glutamate [RHEA:18321]
  L-isoleucine + 2-oxoglutarate = (S)-3-methyl-2-oxopentanoate + L-glutamate [RHEA:24801]
  L-valine + 2-oxoglutarate = 3-methyl-2-oxobutanoate + L-glutamate [RHEA:24813]
